Glycolysis in Empedobacter falsenii

Class: Carbohydrate degradation. Proteins placed by automatic annotation (unreviewed entries).

Sub-pathway: D-glyceraldehyde 3-phosphate and glycerone phosphate from D-glucose
Step 2 of 4: glucose-6-phosphate isomerase (EC 5.3.1.9). Genes: pgi (FH779_00165, A0A7H9DNM1)
  alpha-D-glucose 6-phosphate = beta-D-fructose 6-phosphate [RHEA:11816]
Step 3 of 4: 6-phosphofructokinase (EC 2.7.1.11). Genes: pfkA (FH779_06115, A0A427BRC1)
  beta-D-fructose 6-phosphate + ATP = beta-D-fructose 1,6-bisphosphate + ADP + H(+) [RHEA:16109]
Step 4 of 4: fructose-bisphosphate aldolase (EC 4.1.2.13). Genes: fbaA (FH779_13610, A0A376GFD5)
  beta-D-fructose 1,6-bisphosphate = D-glyceraldehyde 3-phosphate + dihydroxyacetone phosphate [RHEA:14729]

Sub-pathway: D-glyceraldehyde 3-phosphate from glycerone phosphate
Step 1 of 1: triose-phosphate isomerase (EC 5.3.1.1). Genes: tpiA (FH779_02590, A0A7H9DPS6)
  D-glyceraldehyde 3-phosphate = dihydroxyacetone phosphate [RHEA:18585]

Sub-pathway: pyruvate from D-glyceraldehyde 3-phosphate
Step 2 of 5: phosphoglycerate kinase (EC 2.7.2.3). Genes: pgk (FH779_16915, A0A7H9DY37)
  (2R)-3-phosphoglycerate + ATP = (2R)-3-phospho-glyceroyl phosphate + ADP [RHEA:14801]
Step 3 of 5: phosphoglycerate mutase (2,3-diphosphoglycerate-dependent) (EC 5.4.2.11); phosphoglycerate mutase (2,3-diphosphoglycerate-independent) (EC 5.4.2.12). Genes: gpmI (FH779_14570, A0A7H9DVY7)
  (2R)-2-phosphoglycerate = (2R)-3-phosphoglycerate [RHEA:15901]
Step 4 of 5: phosphopyruvate hydratase (EC 4.2.1.11). Genes: eno (FH779_02980, A0A376G524)
  (2R)-2-phosphoglycerate = phosphoenolpyruvate + H2O [RHEA:10164]
Step 5 of 5: pyruvate kinase (EC 2.7.1.40). Genes: pyk (FH779_17280, A0A7H9DX81)
  pyruvate + ATP = phosphoenolpyruvate + ADP + H(+) [RHEA:18157]
